One subsystem of EMBL GEMs Nitrospirillum amazonense CBAmc CBAmC, a genome-scale metabolic model of Nitrospirillum amazonense CBAmc CBAmC: 3 reactions and 3 genes.
The model file names no subsystems; reactions are grouped by the subsystem or pathway that their identifiers have in BiGG, VMH, KEGG or MetaCyc, so a group may be only a fragment of its pathway.

1. Acetoin dehydrogenase, EC 1.1.1.303
   NAD+ + R Acetoin => H+ + NADH + Diacetyl  (cytosol)
   Genes: WP_088873531.1

2. Acetoin dehydrogenase
   NADP+ + R Acetoin => H+ + NADPH + Diacetyl  (cytosol)
   Genes: WP_088873531.1

3. HCO3 equilibration reaction, EC 4.2.1.1
   CO2 + H2O <=> H+ + Bicarbonate  (cytosol)
   Genes: WP_088870804.1 or WP_088873385.1 (can also be spontaneous)

Genes: WP_088873531.1, WP_088870804.1, WP_088873385.1

Subsystem: Butanoate metabolism